Galactose metabolism in Rhodobacter aestuarii

Class: Carbohydrate metabolism. Proteins placed by automatic annotation (unreviewed entries).

Member: UDP-glucose 4-epimerase (EC 5.1.3.2). Genes: SAMN05421580_11713 (A0A1N7QEV3)
  UDP-alpha-D-glucose = UDP-alpha-D-galactose [RHEA:22168]
